# Pantothenate and CoA biosynthesis - Desulfotalea psychrophila
KEGG pathway dps00770
Organism: Desulfotalea psychrophila (Prokaryotes > Bacteria > Thermodesulfobacteriota > Desulfotalea)
Genes are placed on KEGG's reference pathway by orthology. The organism may not use every step.
Class: Metabolism > Metabolism of cofactors and vitamins

Pantothenate biosynthesis, valine/L-aspartate => pantothenate (module M00119, complete in this genome):
1. L-Valine <=> 3-Methyl-2-oxobutanoic acid. L-Valine + 2-Oxoglutarate <=> 3-Methyl-2-oxobutanoic acid + L-Glutamate (R01214, EC 2.6.1.42). Catalysed by branched-chain amino acid aminotransferase: DP0085, DP0192.
2. 3-Methyl-2-oxobutanoic acid => 2-Dehydropantoate. 5,10-Methylenetetrahydrofolate + 3-Methyl-2-oxobutanoic acid + H2O <=> Tetrahydrofolate + 2-Dehydropantoate (R01226, EC 2.1.2.11). Catalysed by 3-methyl-2-oxobutanoate hydroxymethyltransferase: DP2907.
3. 2-Dehydropantoate <=> (R)-Pantoate. (R)-Pantoate + NADP+ <=> 2-Dehydropantoate + NADPH + H+ (R02472, EC 1.1.1.169). Catalysed by 2-dehydropantoate 2-reductase: DP0071.
4. New starting compound: L-Aspartate => beta-Alanine. L-Aspartate <=> beta-Alanine + CO2 (R00489, EC 4.1.1.11). Catalysed by aspartate 1-decarboxylase: DP1942.
5. (R)-Pantoate + beta-Alanine => Pantothenate. ATP + (R)-Pantoate + beta-Alanine <=> AMP + Diphosphate + Pantothenate (R02473, EC 6.3.2.1). Catalysed by pantoate--beta-alanine ligase: DP1943.

Coenzyme A biosynthesis, pantothenate => CoA (module M00120, complete in this genome):
1. Pantothenate => D-4'-Phosphopantothenate. ATP + Pantothenate <=> ADP + D-4'-Phosphopantothenate (R03018, EC 2.7.1.33). Catalysed by type III pantothenate kinase: DP2278.
2. D-4'-Phosphopantothenate => (R)-4'-Phosphopantothenoyl-L-cysteine. CTP + D-4'-Phosphopantothenate + L-Cysteine <=> CMP + Diphosphate + (R)-4'-Phosphopantothenoyl-L-cysteine (R04231, EC 6.3.2.5). Catalysed by phosphopantothenoylcysteine decarboxylase / phosphopantothenate---cysteine ligase: DP1673.
3. (R)-4'-Phosphopantothenoyl-L-cysteine => Pantetheine 4'-phosphate. (R)-4'-Phosphopantothenoyl-L-cysteine <=> Pantetheine 4'-phosphate + CO2 (R03269, EC 4.1.1.36). Catalysed by phosphopantothenoylcysteine decarboxylase / phosphopantothenate---cysteine ligase: DP1673.
4. Pantetheine 4'-phosphate <=> Dephospho-CoA. ATP + Pantetheine 4'-phosphate <=> Diphosphate + Dephospho-CoA (R03035, EC 2.7.7.3). Catalysed by pantetheine-phosphate adenylyltransferase: DP2774.
5. Dephospho-CoA => CoA. ATP + Dephospho-CoA <=> ADP + CoA (R00130, EC 2.7.1.24). Catalysed by dephospho-CoA kinase: DP2729.

Further reactions:
Pyruvate => (S)-2-Acetolactate. (S)-2-Acetolactate + CO2 <=> 2 Pyruvate (R00226, EC 2.2.1.6). Catalysed by acetolactate synthase I/II/III large subunit: acetolactate synthase isozyme III (DP2769); acetolactate synthase I/III small subunit: acetolactate synthase (DP2770).
(S)-2-Acetolactate => (R)-2,3-Dihydroxy-3-methylbutanoate. (R)-2,3-Dihydroxy-3-methylbutanoate + NADP+ <=> (S)-2-Acetolactate + NADPH + H+ (R04439, EC 1.1.1.86). Catalysed by ketol-acid reductoisomerase: DP0726, DP0727.
(R)-2,3-Dihydroxy-3-methylbutanoate => 3-Methyl-2-oxobutanoic acid. (R)-2,3-Dihydroxy-3-methylbutanoate <=> 3-Methyl-2-oxobutanoic acid + H2O (R04441, EC 4.2.1.9). Catalysed by dihydroxy-acid dehydratase: DP0894, DP0895.
Pantetheine => Pantetheine 4'-phosphate. ATP + Pantetheine <=> ADP + Pantetheine 4'-phosphate (R02971, EC 2.7.1.33). Catalysed by type III pantothenate kinase: DP2278.
N-((R)-Pantothenoyl)-L-cysteine => (R)-4'-Phosphopantothenoyl-L-cysteine. ATP + N-((R)-Pantothenoyl)-L-cysteine <=> ADP + (R)-4'-Phosphopantothenoyl-L-cysteine (R04391, EC 2.7.1.33). Catalysed by type III pantothenate kinase: DP2278.

Modules complete in this genome:
Valine/isoleucine biosynthesis, pyruvate => valine / 2-oxobutanoate => isoleucine (M00019)
Pantothenate biosynthesis, valine/L-aspartate => pantothenate (M00119)
Coenzyme A biosynthesis, pantothenate => CoA (M00120)
